Organism: [Enterobacter] lignolyticus SCF1. Proteins placed by automatic annotation (unreviewed entries).

Sub-pathway: FMN from riboflavin (ATP route)
Step 1 of 1: riboflavin kinase (EC 2.7.1.26); FAD synthase (EC 2.7.7.2). Genes: Entcl_3700 (E3GA14)
  riboflavin + ATP = FMN + ADP + H(+) [RHEA:14357]
  FMN + ATP + H(+) = FAD + diphosphate [RHEA:17237]

Pathway: FMN biosynthesis (cofactor biosynthesis) in [Enterobacter] lignolyticus SCF1.
